Organism: Zea mays M162W
Source: MaizeGDB_E2P2_M162W E2P2 pathway table (computationally predicted pathway/genome database)

Reaction steps:
1. MoO2-molybdopterin cofactor + L-cysteine + a reduced two electron carrier => thio-molybdenum cofactor + L-alanine + H2O + an oxidized electron carrier (EC 2.8.1.9)
   enzyme: molybdenum cofactor sulfurtransferase, encoded by Zm00033ab032220, Zm00033ab039590, Zm00033ab061620, Zm00033ab110310, Zm00033ab110320, Zm00033ab179390, Zm00033ab210600, Zm00033ab226620, Zm00033ab287340, Zm00033ab291310, Zm00033ab315650, Zm00033ab365750, Zm00033ab412420

Genes (13): Zm00033ab032220, Zm00033ab039590, Zm00033ab061620, Zm00033ab110310, Zm00033ab110320, Zm00033ab179390, Zm00033ab210600, Zm00033ab226620, Zm00033ab287340, Zm00033ab291310, Zm00033ab315650, Zm00033ab365750, Zm00033ab412420

This is the pathway thio-molybdenum cofactor biosynthesis

Identifier: PWY-5963
Synonyms: molybdenum cofactor (sulfide) biosynthesis
Pathway class: Cofactor, Carrier, and Vitamin Biosynthesis
Linked pathways: MoO2-molybdopterin cofactor -> molybdenum cofactor biosynthesis
Evidence in the reference record: experimental
References: PMID 11553608

Summary (from the reference record of this pathway):
General Background The transition element molybdenum (Mo) has been long known as an essential micronutrient across the kingdoms of plants, animals, fungi and bacteria. However, molybdate itself is catalytically inactive and, with the exception of bacterial nitrogenase, needs to be activated through complexation by a special cofactor. This molybdenum cofactor (moco) consists of a unique tricyclic pterin compound (molybdopterin) containing a Mo-binding and -coordinating dithiolene group. Moco finally binds to diverse apoproteins and confers activity to the resulting holoproteins ubiquitously involved in essential redox reactions in the global C-, N-, and S-cycles [PMID 11848841] [PMID 16307306]. Although molybdenum enzymes are found in all organism kingdoms only four enzymes have been reported in plants so far [PMID 12147719]. However, the importance of those enzymes is highlighted by the fact that unavailability of Mo, hence failure to complement the apoproteins with moco is lethal for the organism. Moco enzymes in plants are subdivided into two classes, assimilatory nitrate reductase (NADH) [PMID 3393528] and sulfite oxidase [PMID 11598126] originating from the dioxo-form of moco and xanthine dehydrogenase [PMID 14726515] and aldehyde oxidase / indole-3-acetaldehyde oxidase / abscisic aldehyde oxidase [PMID 11050171] that require the addition of a terminal inorganic sulfur to the Mo center (sulfo-form of moco) for enzymatic activity. The chemical nature and biosynthesis of moco has been investigated in detail in bacteria, e.g. [PMID 7836363, 8514783, 8514782, 1587808, 14761975]. The group of R.R. Mendel (TU Braunschweig) has considerably contributed to the corresponding research in plants which results have been summarized in several excellent reviews [PMID 16669776, 16784786, 12147719, 16234918, 9421926]. About This Pathway Plant enzymes such as aldehyde oxidase (AO) and xanthine dehydrogenase (XDH) depend on the sulfo-form of molybdenum cofactor (moco). The so called maturation of moco involves the addition of sulfur to the Mo center catalyzed by the moco sulfurase (ABA3) [PMID 11553608, 15561708]. This enzyme again is a two-domain protein that generates an enzyme-bound persulfide intermediate (ABA3-NifS domain) whereas the C-terminal domain is probably involved in recognizing target enzymes and posttranslational activation of ABA3 [PMID 11553608]. However, whether the sulfuration of moco is carried out before or after the insertion into the apoenzyme remains to be investigated.
